# Biosynthesis of unsaturated fatty acids - Pseudosulfitobacter pseudonitzschiae
KEGG pathway spse01040
Organism: Pseudosulfitobacter pseudonitzschiae (Prokaryotes > Bacteria > Alphaproteobacteria > Pseudosulfitobacter)
Projected from a reference pathway through KEGG orthologs, so not all of it need apply to this organism.
Class: Metabolism > Lipid metabolism

Reactions
- Palmitoyl-CoA => Hexadecanoic acid. Palmitoyl-CoA + H2O <=> CoA + Hexadecanoic acid (R01274, EC 3.1.2.2, 3.1.2.20, 3.1.2.-). Catalysed by acyl-CoA thioesterase I: tesA (SULPSESMR1_00090); acyl-CoA thioesterase II: tesB (SULPSESMR1_01525).
